Organism: Actinidia chinensis
Source: MapMan bin assignment (PLAZA 5.0)

VTI-group component (6):
Actinidia04869, Actinidia06103, Actinidia12302, Actinidia17564, Actinidia26234, Actinidia33223

Membrin-group component (4):
Actinidia06203, Actinidia07960, Actinidia37807, Actinidia03933

GOS-group component (4):
Actinidia13202, Actinidia14114, Actinidia14115, Actinidia23093

NPSN-group component (7):
Actinidia01061 Actinidia02540 Actinidia03411 Actinidia07531 Actinidia18505 Actinidia25925 Actinidia31486

Sec20-group component (1):
Actinidia37761

MapMan bin: Vesicle trafficking > post-Golgi trafficking > target membrane fusion > membrane fusion complexes > Qb-type SNARE components
Identifier: 22.3.5.1.2
Parent bin: Vesicle trafficking > post-Golgi trafficking > target membrane fusion > membrane fusion complexes
Child terms with annotated genes: Vesicle trafficking > post-Golgi trafficking > target membrane fusion > membrane fusion complexes > Qb-type SNARE components > VTI-group component (6); Vesicle trafficking > post-Golgi trafficking > target membrane fusion > membrane fusion complexes > Qb-type SNARE components > membrin-group component (4); Vesicle trafficking > post-Golgi trafficking > target membrane fusion > membrane fusion complexes > Qb-type SNARE components > GOS-group component (4); Vesicle trafficking > post-Golgi trafficking > target membrane fusion > membrane fusion complexes > Qb-type SNARE components > NPSN-group component (7); Vesicle trafficking > post-Golgi trafficking > target membrane fusion > membrane fusion complexes > Qb-type SNARE components > Sec20-group component (1)
